Organism: Brugia timori. Proteins placed by automatic annotation (unreviewed entries).

Sub-pathway: succinate from succinyl-CoA (ligase route)
Step 1 of 1: succinate--CoA ligase (ADP-forming) (EC 6.2.1.5); succinate--CoA ligase (GDP-forming) (EC 6.2.1.4). Genes: BTMF_LOCUS11143 (A0A0R3QZF7)
  succinate + ATP + CoA = succinyl-CoA + ADP + phosphate [RHEA:17661]
  GTP + succinate + CoA = succinyl-CoA + GDP + phosphate [RHEA:22120]

Sub-pathway: fumarate from succinate (eukaryal route)
Step 1 of 1: succinate dehydrogenase (EC 1.3.5.1). Genes: BTMF_LOCUS596 (A0A0R3Q4L4)
  a quinone + succinate = fumarate + a quinol [RHEA:40523]

Not placed at a step:
Other members. Genes: BTMF_LOCUS3136 (A0A0R3QBV4), BTMF_LOCUS9780 (A0A0R3QVJ4), BTMF_LOCUS11757 (A0A0R3R169), BTMF_LOCUS13094 (A0A0R3R508), BTMF_LOCUS13675 (A0A0R3R6N9), BTMF_LOCUS11538 (A0A3P7YGG5)

Pathway: tricarboxylic acid cycle (carbohydrate metabolism) in Brugia timori.
